Gluconeogenesis in Chryseobacterium panacisoli

Class: Carbohydrate biosynthesis. Proteins placed by automatic annotation (unreviewed entries).

Member: glucose-6-phosphate isomerase (EC 5.3.1.9). Genes: pgi (FW781_19495, A0A5D8ZGH4)
  alpha-D-glucose 6-phosphate = beta-D-fructose 6-phosphate [RHEA:11816]
Member: triose-phosphate isomerase (EC 5.3.1.1). Genes: tpiA (FW781_14990, A0A5D8ZJU3)
  D-glyceraldehyde 3-phosphate = dihydroxyacetone phosphate [RHEA:18585]
Member: phosphoenolpyruvate carboxykinase (ATP) (EC 4.1.1.49). Genes: pckA (FW781_12290, A0A5D8ZML5)
  oxaloacetate + ATP = phosphoenolpyruvate + ADP + CO2 [RHEA:18617]
